Molybdopterin biosynthesis in Kibdelosporangium aridum

Class: Cofactor biosynthesis. Proteins placed by automatic annotation (unreviewed entries).

Member: molybdopterin molybdotransferase (EC 2.10.1.1). Genes: SAMN05661093_03879 (A0A1W2DU34), SAMN05661093_05045 (A0A1W2EXN5), SAMN05661093_09382 (A0A1Y5Y4R0), SAMN05661093_09383 (A0A1Y5Y6F5)
  adenylyl-molybdopterin + molybdate = Mo-molybdopterin + AMP + H(+) [RHEA:35047]
Member: GTP 3',8-cyclase (EC 4.1.99.22). Genes: moaA (SAMN05661093_08367, A0A1W2FR29)
  GTP + AH2 + S-adenosyl-L-methionine = (8S)-3',8-cyclo-7,8-dihydroguanosine 5'-triphosphate + 5'-deoxyadenosine + L-methionine + A + H(+) [RHEA:49576]
Member: cyclic pyranopterin monophosphate synthase (EC 4.6.1.17). Genes: moaC (SAMN05661093_08368, A0A1W2FQI4)
  (8S)-3',8-cyclo-7,8-dihydroguanosine 5'-triphosphate = cyclic pyranopterin phosphate + diphosphate [RHEA:49580]
Other members. Genes: SAMN05661093_10392 (A0A1W2FY09)
